MapMan bin: Protein homeostasis > ubiquitin-proteasome system > ubiquitin-fold protein deconjugation > ubiquitin deconjugation > OTU deubiquitinase activities > deubiquitinase (OTU3-4)
Species: Eucalyptus grandis
Database: MapMan bin assignment (PLAZA 5.0)
Identifier: 19.2.3.1.2.3
Parent bin: Protein homeostasis > ubiquitin-proteasome system > ubiquitin-fold protein deconjugation > ubiquitin deconjugation > OTU deubiquitinase activities

Genes assigned to this bin (4):
LOC104433652, LOC104433111, LOC104421741, LOC104445485
